Pathway: Flagellar assembly - Candidatus Azoamicus ciliaticola
KEGG pathway acil02040
Organism: Candidatus Azoamicus ciliaticola (Prokaryotes > Bacteria > other Gammaproteobacteria > Azoamicus)
Genes are placed on KEGG's reference pathway by orthology. The organism may not use every step.
Only part of this genome's gene assignments is listed here.
Class: Cellular Processes > Cell motility

Genes:
rpoD (ESZ_00004): RNA polymerase primary sigma factor [K03086]
